Organism: Pelagimonas varians. Proteins placed by automatic annotation (unreviewed entries).

Other members. Genes: cysG_1 (PEV8663_00136, A0A238JQI1), cysG_2 (PEV8663_00810, A0A238K243), sumT_1 (PEV8663_01424, A0A238K6R4), sumT_2 (PEV8663_02466, A0A238KJ88)

Pathway: siroheme biosynthesis (porphyrin-containing compound metabolism) in Pelagimonas varians.
